Organism: Methylobacterium currus. Proteins placed by automatic annotation (unreviewed entries).

Sub-pathway: L-seryl-tRNA(Sec) from L-serine and tRNA(Sec)
Step 1 of 1: serine--tRNA ligase (EC 6.1.1.11). Genes: serS (DA075_09475, A0A2R4WHV6)
  tRNA(Sec) + L-serine + ATP = L-seryl-tRNA(Sec) + AMP + diphosphate + H(+) [RHEA:42580]
  tRNA(Ser) + L-serine + ATP = L-seryl-tRNA(Ser) + AMP + diphosphate + H(+) [RHEA:12292]

Pathway: selenocysteinyl-tRNA(Sec) biosynthesis (aminoacyl-trna biosynthesis) in Methylobacterium currus.
